Redox homeostasis > thiol-based redox regulation > methionine sulfoxide reductase activities > methionine R-enantiomer sulfoxide reductase (MsrB)
Oryza sativa Kitaake, MapMan bin assignment (PLAZA 5.0)

Identifier: 10.4.4.2
Parent bin: Redox homeostasis > thiol-based redox regulation > methionine sulfoxide reductase activities

Genes assigned to this bin (3):
- OsKitaake03g185500
- OsKitaake05g156000
- OsKitaake06g154000
